Photosynthesis > photophosphorylation > photosystem II > PS-II complex > component PsbR
Brassica rapa, MapMan bin assignment (PLAZA 5.0)

Identifier: 1.1.1.2.8
Parent bin: Photosynthesis > photophosphorylation > photosystem II > PS-II complex

Genes assigned to this bin (3):
- BraA07t31927Z
- BraA07t30375Z
- BraA02t07252Z
